NRXN3
Organism: Sus scrofa

Receptors in cell-cell communication lists:
- CLSTN3: listed by ConnectomeDB2025; inferred from the human pair; PMID 32434929
- DAG1 (Dystroglycan 1): listed by ConnectomeDB2025; inferred from the human pair; PMID 11470830
- LRRTM2: listed by ConnectomeDB2025; inferred from the human pair; PMID 20064387